C5-Branched dibasic acid metabolism - Hyphomicrobium sp. MC1
KEGG pathway hmc00660
Organism: Hyphomicrobium sp. MC1 (Prokaryotes > Bacteria > Alphaproteobacteria > Hyphomicrobium)
Genes are placed on KEGG's reference pathway by orthology. The organism may not use every step.
Class: Metabolism > Carbohydrate metabolism

Isoleucine biosynthesis, pyruvate => 2-oxobutanoate (module M00535, partly present)
Step 1: Pyruvate => (R)-2-Methylmalate. Reaction R07399. No gene is listed for this step.
Step 2: (R)-2-Methylmalate <=> 2-Methylmaleate. (R)-2-Methylmalate <=> 2-Methylmaleate + H2O (R03896, EC 4.2.1.35). Catalysed by 3-isopropylmalate/(R)-2-methylmalate dehydratase large subunit: leuC (HYPMC_4683); 3-isopropylmalate/(R)-2-methylmalate dehydratase small subunit: leuD (HYPMC_4678).
Step 3: 2-Methylmaleate <=> D-erythro-3-Methylmalate. 2-Methylmaleate + H2O <=> D-erythro-3-Methylmalate (R03898, EC 4.2.1.35). Catalysed by 3-isopropylmalate/(R)-2-methylmalate dehydratase large subunit: leuC; 3-isopropylmalate/(R)-2-methylmalate dehydratase small subunit: leuD.
Step 4: D-erythro-3-Methylmalate <=> 2-Oxobutanoate. 2-Oxobutanoate + CO2 + NADH + H+ <=> D-erythro-3-Methylmalate + NAD+ (R00994, EC 1.1.1.85). Catalysed by 3-isopropylmalate dehydrogenase: leuB (HYPMC_4633).

Further reactions
Pyruvate => (S)-2-Acetolactate. (S)-2-Acetolactate + CO2 <=> 2 Pyruvate (R00226, EC 2.2.1.6). Catalysed by acetolactate synthase I/II/III large subunit: ilvI (HYPMC_1458); acetolactate synthase I/III small subunit: ilvH (HYPMC_1461).
Propanoyl-CoA + Glyoxylate <=> L-erythro-3-Methylmalyl-CoA (R00934, EC 4.1.3.24). Catalysed by malyl-CoA/(S)-citramalyl-CoA lyase: HYPMC_1941, mcl (HYPMC_4395).
L-erythro-3-Methylmalyl-CoA <=> 2-Methylfumaryl-CoA. L-erythro-3-Methylmalyl-CoA <=> 2-Methylfumaryl-CoA + H2O (R05076, EC 4.2.1.148). Catalysed by 2-methylfumaryl-CoA hydratase: meaC (HYPMC_4595).
Itaconate <=> Itaconyl-CoA. ATP + Itaconate + CoA <=> ADP + Orthophosphate + Itaconyl-CoA (R02404, EC 6.2.1.5). Catalysed by succinyl-CoA synthetase alpha subunit: sucD (HYPMC_4526); succinyl-CoA synthetase beta subunit: sucC (HYPMC_4527).
(3S)-Citramalyl-CoA <=> Pyruvate. (3S)-Citramalyl-CoA <=> Acetyl-CoA + Pyruvate (R00237, EC 4.1.3.25). Catalysed by malyl-CoA/(S)-citramalyl-CoA lyase: HYPMC_1941, mcl.
